Alanine, aspartate and glutamate metabolism - Corynebacterium jamesii
KEGG pathway cjam00250
Organism: Corynebacterium jamesii (Prokaryotes > Bacteria > Actinomycetota > Corynebacterium)
Derived from the reference map by orthology, which does not show that the pathway is active here.
Only part of this genome's gene assignments is listed here.
Class: Metabolism > Amino acid metabolism

[Reactions]
* L-Glutamate => L-Glutamine. ATP + L-Glutamate + Ammonia <=> ADP + Orthophosphate + L-Glutamine (R00253, EC 6.3.1.2). Catalysed by glutamine synthetase: glnA (ACKFRT_05060).
* L-Glutamine => Ammonia + L-Glutamate. L-Glutamine + H2O <=> L-Glutamate + Ammonia (R00256, EC 6.3.5.5). Catalysed by carbamoyl-phosphate synthase large subunit: carB (ACKFRT_02915).
* L-Glutamine => Carbamoyl phosphate. 2 ATP + L-Glutamine + HCO3- + H2O <=> 2 ADP + Orthophosphate + L-Glutamate + Carbamoyl phosphate (R00575, EC 6.3.5.5). Catalysed by carbamoyl-phosphate synthase large subunit: carB.
* N-(L-Arginino)succinate => Fumarate. N-(L-Arginino)succinate <=> Fumarate + L-Arginine (R01086, EC 4.3.2.1). Catalysed by argininosuccinate lyase: argH (ACKFRT_03735).
